beta-Lactam resistance - Rickettsia tillamookensis
KEGG pathway rtl01501
Organism: Rickettsia tillamookensis (Prokaryotes > Bacteria > Alphaproteobacteria > Rickettsia)
Derived from the reference map by orthology, which does not show that the pathway is active here.
Class: Human Diseases > Drug resistance: antimicrobial

[Interactions and regulation (reference wiring, genes placed by orthology)]
  H6P87_01263 [oxa] inhibits beta-Lactam antibiotics.
  beta-Lactam antibiotics inhibits mrcA, mrdA, ftsI and bepC/oprM.
  beta-Lactam antibiotics indirectly activates ampG_1/ampG_2.
  bla inhibits beta-Lactam antibiotics.

[Genes]
  ampG_1 (H6P87_00548): Protein AmpG [K08218]
  ampG_2 (H6P87_00795): Protein AmpG [K08218]
  bla (H6P87_00804): Beta-lactamase Toho-1 [K17836; EC 3.5.2.6]
  oprM (H6P87_00588): Outer membrane protein OprM [K18139]
  bepC (H6P87_00307): Outer membrane efflux protein BepC [K12340]
  mrcA (H6P87_01264): Penicillin-binding protein 1A [K05366; EC 2.4.99.28, 3.4.16.4]
  mrdA (H6P87_00878): Peptidoglycan D,D-transpeptidase MrdA [K05515; EC 3.4.16.4]
  ftsI (H6P87_00881): putative peptidoglycan D,D-transpeptidase FtsI [K03587; EC 3.4.16.4]
  H6P87_01263: hypothetical protein [K17838; EC 3.5.2.6]
